Organism: Agromyces kandeliae. Proteins placed by automatic annotation (unreviewed entries).

Other members. Genes: GJR97_01430 (A0A6L5QX68)

Pathway: phytoene biosynthesis (carotenoid biosynthesis) in Agromyces kandeliae.
